L-tryptophan degradation via kynurenine pathway in Aspergillus ellipticus CBS 707.79

Class: Amino-acid degradation. Proteins placed by automatic annotation (unreviewed entries).

Sub-pathway: L-kynurenine from L-tryptophan
Step 2 of 2: arylformamidase (EC 3.5.1.9). Genes: BO71DRAFT_389663 (A0A319D4I2)
  N-formyl-L-kynurenine + H2O = L-kynurenine + formate + H(+) [RHEA:13009]
